Carbohydrate-active enzymes of one genome, by CAZy family (locus or protein name [GenBank protein]).
Glycoside Hydrolases (GH) in 3 proteins; GlycosylTransferases (GT) in 28 proteins; Carbohydrate Esterases (CE) in 1 proteins; Carbohydrate-Binding Modules (CBM) in 1 proteins

GH23
  HPF21_0615 [BAW47014.1]
GH23+CBM50
  HPF21_1512 [BAW47917.1]
GH33
  HPF21_0681 [BAW47082.1]
GT2
  HPF21_1124 [BAW47526.1]
GT4
  HPF21_0275 (CapJ) [BAW46674.1]
GT8
  HPF21_1074 [BAW47476.1]
  HPF21_1324 [BAW47726.1]
  HPF21_1029 (RfaJ) (fragment) [BAW47431.1]
  HPF21_0204 [BAW46602.1]
  HPF21_0202 [BAW46600.1]
  HPF21_0201 (fragment) [BAW46599.1]
GT9
  HPF21_0958 (RfaC) [BAW47360.1]
  HPF21_0778 [BAW47180.1]
  HPF21_1142 (WaaF) [BAW47544.1]
  HPF21_1231 [BAW47633.1]
GT10
  HPF21_0232 [BAW46630.1]
  HPF21_0609 [BAW47008.1]
GT11
  HPF21_1116 [BAW47518.1]
GT19
  HPF21_0393 [BAW46792.1]
GT25
  HPF21_0642 [BAW47042.1]
  HPF21_0451 [BAW46850.1]
  HPF21_0430 [BAW46829.1]
  HPF21_0641 (fragment) [BAW47041.1]
GT28
  HPF21_0154 (MurG) [BAW46552.1]
GT30
  HPF21_0309 [BAW46708.1]
GT51
  HPF21_0663 [BAW47063.1]
GT82
  HPF21_1019 [BAW47421.1]
GT119
  HPF21_0520 (MreB) [BAW46919.1]
  HPF21_1501 [BAW47906.1]
GT121
  HPF21_0828 [BAW47230.1]
GTnc
  HPF21_0909 (fragment) [BAW47311.1]
CE11
  HPF21_0842 (LpxC) [BAW47244.1]

This is Helicobacter pylori F21.